GMP biosynthesis in Thermomonas haemolytica

Class: Purine metabolism. Proteins placed by automatic annotation (unreviewed entries).

Sub-pathway: GMP from XMP (L-Gln route)
Step 1 of 1: GMP synthase (glutamine-hydrolyzing) (EC 6.3.5.2). Genes: guaA (EDC34_10198, A0A4V2V2N1)
  XMP + L-glutamine + ATP + H2O = GMP + L-glutamate + AMP + diphosphate + 2 H(+) [RHEA:11680]
